# SLITRK1
Organism: Equus caballus

Receptors in cell-cell communication lists:
PTPRD: listed by ConnectomeDB2025; inferred from the human pair; PMID 23345436
PTPRS: listed by ConnectomeDB2025; inferred from the human pair; PMID 23345436, 29934346